Organism: Fusarium nygamai. Proteins placed by automatic annotation (unreviewed entries).

Member: sphingolipid 4-desaturase (EC 1.14.19.17). Genes: FNYG_06200 (A0A2K0WEA6)
  an N-acylsphinganine + 2 Fe(II)-[cytochrome b5] + O2 + 2 H(+) = an N-acylsphing-4-enine + 2 Fe(III)-[cytochrome b5] + 2 H2O [RHEA:46544]
Other members. Genes: FNYG_15159 (A0A2K0UKB7), FNYG_01991 (A0A2K0WQ16), FNYG_01740 (A0A2K0WRQ0)

Pathway: sphingolipid metabolism (lipid metabolism) in Fusarium nygamai.
